Organism: Davidia involucrata
Source: MapMan bin assignment (PLAZA 5.0)

Genes assigned to this bin (2):
- Dinv38218
- Dinv27224

MapMan bin: Protein homeostasis > autophagy > nucleation complexes > complex-II component VPS38/UVRAG
Identifier: 19.3.2.6
Parent bin: Protein homeostasis > autophagy > nucleation complexes
